# Prolixibacteraceae bacterium DS1-an-2312

Carbohydrate-active enzymes of this genome, by CAZy family (locus or protein name [GenBank protein]).
Taxonomy ID: 2053594
Lineage: cellular organisms; Bacteria; Pseudomonadati; FCB group; Bacteroidota/Chlorobiota group; Bacteroidota; Bacteroidia; Marinilabiliales; Prolixibacteraceae; unclassified Prolixibacteraceae
Glycoside Hydrolases (GH) in 128 proteins; GlycosylTransferases (GT) in 41 proteins; Polysaccharide Lyases (PL) in 27 proteins; Carbohydrate Esterases (CE) in 6 proteins; Carbohydrate-Binding Modules (CBM) in 14 proteins

GH2
  K5X82_05800 [QZT38406.1]
  K5X82_01365 [QZT37552.1]
  K5X82_03525 [QZT37977.1]
  K5X82_04115 [QZT38090.1]
  K5X82_03230 [QZT37921.1]
GH3
  K5X82_03995 [QZT38066.1]
  K5X82_00345 [QZT37357.1]
  K5X82_14860 [QZT36524.1]
  K5X82_16945 [QZT36901.1]
  K5X82_01415 [QZT37562.1]
  K5X82_03105 [QZT37896.1]
  K5X82_03810 [QZT38032.1]
GH5
  K5X82_07505 [QZT38736.1]
GH5+CBM6+CBM6
  K5X82_16955 [QZT36903.1]
GH10
  K5X82_03110 [QZT37897.1]
GH13
  K5X82_01715 [QZT37621.1]
  K5X82_10360 [QZT35720.1]
  K5X82_11815 [QZT35980.1]
  K5X82_00675 [QZT37423.1]
GH16
  K5X82_09965 [QZT35647.1]
  K5X82_00235 [QZT37336.1]
GH18
  K5X82_04545 [QZT38173.1]
  K5X82_04550 [QZT38174.1]
  K5X82_07240 (fragment) [QZT38684.1]
  K5X82_04535 [QZT38171.1]
  K5X82_07220 [QZT38680.1]
  K5X82_06095 [QZT38464.1]
  K5X82_02120 [QZT37702.1]
  K5X82_08825 (fragment) [QZT38986.1]
  K5X82_17025 [QZT36917.1]
GH19
  K5X82_08850 [QZT38991.1]
GH20
  K5X82_09500 [QZT35567.1]
  K5X82_01465 [QZT37572.1]
  K5X82_17970 [QZT37098.1]
  K5X82_01945 [QZT37667.1]
  K5X82_00475 [QZT37383.1]
  K5X82_03145 [QZT37904.1]
  K5X82_02745 [QZT37825.1]
  K5X82_01590 [QZT37596.1]
  K5X82_18115 [QZT37125.1]
  K5X82_12830 [QZT36164.1]
  K5X82_17180 [QZT36946.1]
  K5X82_08185 [QZT38868.1]
  K5X82_07235 [QZT38683.1]
  K5X82_14480 [QZT36451.1]
  K5X82_11705 [QZT35958.1]
  K5X82_03745 [QZT38019.1]
  K5X82_02915 [QZT37859.1]
  K5X82_05560 [QZT38368.1]
GH23
  K5X82_15020 [QZT36545.1]
  K5X82_13485 [QZT36272.1]
GH23+CBM50+CBM50
  K5X82_14800 [QZT36513.1]
GH29
  K5X82_15075 [QZT36556.1]
  K5X82_06295 [QZT39094.1]
  K5X82_10345 [QZT35717.1]
  K5X82_01405 [QZT37560.1]
  K5X82_07600 [QZT38755.1]
  K5X82_01390 [QZT37557.1]
  K5X82_04040 [QZT38075.1]
  K5X82_01425 [QZT37564.1]
  K5X82_04320 [QZT38130.1]
  K5X82_11680 [QZT35953.1]
  K5X82_18605 [QZT39159.1]
  K5X82_02700 [QZT37816.1]
  K5X82_08190 [QZT38869.1]
  K5X82_01140 [QZT37512.1]
  K5X82_17750 [QZT37056.1]
  K5X82_16010 [QZT36732.1]
  K5X82_06425 [QZT38525.1]
  K5X82_02775 [QZT37831.1]
  K5X82_14045 [QZT36378.1]
GH30
  K5X82_15635 [QZT36662.1]
GH31
  K5X82_11820 [QZT35981.1]
GH33
  K5X82_06530 [QZT38544.1]
  K5X82_16205 [QZT36771.1]
  K5X82_03605 [QZT37992.1]
GH36
  K5X82_00630 [QZT37414.1]
GH37
  K5X82_12395 [QZT36080.1]
GH53
  K5X82_00995 [QZT37484.1]
GH57
  K5X82_10425 [QZT35732.1]
GH63
  K5X82_04315 [QZT38129.1]
  K5X82_04110 [QZT38089.1]
GH65
  K5X82_07210 [QZT38678.1]
  K5X82_11810 [QZT35979.1]
GH73+CBM50
  K5X82_07980 [QZT38830.1]
GH77
  K5X82_06290 (MalQ) [QZT38500.1]
GH78
  K5X82_02995 [QZT37875.1]
  K5X82_16055 [QZT36741.1]
GH84+CBM32
  K5X82_01120 [QZT37508.1]
GH85
  K5X82_18620 [QZT37215.1]
GH85+CBM32+CBMnc+CBM32
  K5X82_06390 [QZT38518.1]
GH88
  K5X82_16080 [QZT36746.1]
  K5X82_05130 [QZT38287.1]
  K5X82_05135 [QZT38288.1]
  K5X82_06280 [QZT38498.1]
  K5X82_18970 [QZT37280.1]
  K5X82_00920 [QZT37469.1]
GH89
  K5X82_00125 [QZT37315.1]
  K5X82_04170 [QZT38101.1]
GH92
  K5X82_12420 [QZT36085.1]
  K5X82_16605 [QZT36837.1]
  K5X82_12415 [QZT36084.1]
  K5X82_01010 [QZT37487.1]
  K5X82_04000 [QZT38067.1]
  K5X82_13185 [QZT36222.1]
GH95
  K5X82_03990 [QZT38065.1]
GH97
  K5X82_03610 [QZT37993.1]
  K5X82_16300 [QZT36790.1]
  K5X82_03020 (fragment) [QZT37880.1]
  K5X82_02455 [QZT37768.1]
  K5X82_03010 (fragment) [QZT37878.1]
GH109
  K5X82_05830 [QZT38412.1]
  K5X82_10565 [QZT35759.1]
GH115
  K5X82_05935 [QZT38433.1]
GH117
  K5X82_03985 [QZT38064.1]
GH125
  K5X82_04220 [QZT38111.1]
GH130
  K5X82_12405 [QZT36082.1]
GH133
  K5X82_10435 [QZT35734.1]
  K5X82_15010 [QZT36543.1]
GH141
  K5X82_15690 [QZT36673.1]
  K5X82_02715 [QZT37819.1]
  K5X82_15910 [QZT36712.1]
GH171
  K5X82_09425 [QZT35555.1]
GHnc
  K5X82_03280 [QZT37931.1]
  K5X82_10650 [QZT35774.1]
GT2
  K5X82_12700 [QZT36139.1]
  K5X82_12685 [QZT36136.1]
  K5X82_08970 [QZT39015.1]
  K5X82_09290 [QZT35547.1]
  K5X82_10405 [QZT35728.1]
  K5X82_12695 [QZT36138.1]
  K5X82_17715 [QZT37049.1]
  K5X82_12730 [QZT36145.1]
  K5X82_16730 [QZT36859.1]
  K5X82_09805 (fragment) [QZT39110.1]
  K5X82_14705 [QZT36494.1]
GT4
  K5X82_08625 [QZT38946.1]
  K5X82_18670 [QZT37225.1]
  K5X82_10430 [QZT35733.1]
  K5X82_18720 [QZT37235.1]
  K5X82_13165 [QZT36218.1]
  K5X82_14155 [QZT36389.1]
  K5X82_14160 [QZT36390.1]
  K5X82_18810 [QZT37251.1]
  K5X82_14145 [QZT36387.1]
  K5X82_18675 [QZT37226.1]
  K5X82_12690 [QZT36137.1]
GT5
  K5X82_11420 (fragment) [QZT35903.1]
GT8
  K5X82_14120 [QZT36383.1]
GT9
  K5X82_04470 [QZT38159.1]
  K5X82_17725 [QZT37051.1]
GT19
  K5X82_08560 (LpxB) [QZT38934.1]
GT28
  K5X82_13520 (MurG) [QZT36279.1]
GT30
  K5X82_10800 [QZT35788.1]
GT35
  K5X82_10420 (GlgP) [QZT35731.1]
GT51
  K5X82_14020 (PbpC) [QZT36373.1]
  K5X82_03780 [QZT38026.1]
  K5X82_11320 [QZT35883.1]
GT119
  K5X82_15235 (RodA) [QZT36586.1]
  K5X82_13525 [QZT36280.1]
GT122
  K5X82_14150 [QZT36388.1]
  K5X82_18650 [QZT37221.1]
GTnc
  K5X82_14645 [QZT36484.1]
  K5X82_18655 [QZT37222.1]
  K5X82_18905 [QZT37267.1]
  K5X82_15365 [QZT36611.1]
PL6
  K5X82_08580 (fragment) [QZT38938.1]
  K5X82_18275 [QZT37156.1]
  K5X82_10655 [QZT35775.1]
  K5X82_10660 [QZT35776.1]
PL8
  K5X82_02295 [QZT37737.1]
  K5X82_00945 [QZT37474.1]
  K5X82_18965 [QZT37279.1]
  K5X82_16070 [QZT36744.1]
  K5X82_16085 [QZT36747.1]
  K5X82_01615 [QZT37601.1]
  K5X82_13635 [QZT36302.1]
  K5X82_16075 [QZT36745.1]
  K5X82_05470 [QZT38353.1]
PL12
  K5X82_03885 [QZT38046.1]
  K5X82_18975 [QZT37281.1]
PL13
  K5X82_00940 [QZT37473.1]
  K5X82_01665 [QZT37611.1]
PL15
  K5X82_01610 [QZT37600.1]
PL29
  K5X82_13855 [QZT36344.1]
  K5X82_04400 [QZT38145.1]
PL30
  K5X82_09190 [QZT39058.1]
  K5X82_00485 [QZT37385.1]
  K5X82_02640 [QZT37804.1]
  K5X82_00490 [QZT37386.1]
PL33
  K5X82_15115 [QZT36564.1]
PLnc
  K5X82_07620 [QZT38759.1]
  K5X82_04010 [QZT38069.1]
CE4
  K5X82_13310 [QZT36243.1]
CE11
  K5X82_10635 (fragment) [QZT35771.1]
CE20
  K5X82_01445 [QZT37568.1]
  K5X82_01450 [QZT37569.1]
  K5X82_03720 [QZT38014.1]
  K5X82_02480 [QZT37773.1]
CBM32+CBM32
  K5X82_08225 [QZT38876.1]
CBM32+GH29
  K5X82_09985 [QZT35651.1]
CBM48+GH13
  K5X82_10595 (PulA) [QZT35763.1]
CBM50+CBM50+CBM50+CBM50+CBM50
  K5X82_01005 [QZT37486.1]
CBM51
  K5X82_18820 [QZT37253.1]
CBM98+CBM48+GH13
  K5X82_11765 [QZT35970.1]
CBMnc
  K5X82_16610 [QZT36838.1]